Type III secretion system in Panacibacter ginsenosidivorans Gsoil1550

Genome GCF_007971225.1 (Bacteroidota); 2 of 37 orthologous groups present.

- MltE, Lytic murein transglycosylase or regulatory protein (may contain LysM/invasin domain), includes type III secretion system proteins IagB/IpgF/YsaH (COG0741): FRZ67_RS09995 (WP_147189412.1, 363 aa)
- YopM, Type III secretion system effector YopM, contains leucine-rich repeats (COG4886): FRZ67_RS00715 (WP_158638268.1, 447 aa), FRZ67_RS14650 (WP_147190538.1, 711 aa)
Not found in this genome: FlgN (COG3418), LcrH (COG6021), LcrQ (COG6030), SctA (COG6009), SctB (COG6010), SctD (COG6011), SctE (COG5613), SctF (COG6012), SctG (COG3126), SctI (COG6013), SctJ (COG4669), SctK (COG6014), SctL (COG1317), SctN (COG1157), SctO (COG6015), SctP (COG6016), SctQ (COG1886), SctR (COG4790), SctS (COG4794), SctT (COG4791), SctU (COG4792), SctV (COG4789), SctW (COG6017), SycN (COG6023), TyeA (COG6024), YlqH (COG2257), YopE (COG6025), YopH (COG5599), YopP (COG6026), YopR (COG6028), YopT (COG6029), YscB (COG6020), YscE (COG6019), YscG (COG6018), YscX (COG6022)
